Organism: Saccharata proteae CBS 121410. Proteins placed by automatic annotation (unreviewed entries).

Sub-pathway: nicotinate D-ribonucleotide from nicotinate
Step 1 of 1: nicotinate phosphoribosyltransferase (EC 6.3.4.21). Genes: K490DRAFT_55768 (A0A6A5YCG4)
  5-phospho-alpha-D-ribose 1-diphosphate + nicotinate + ATP + H2O = nicotinate beta-D-ribonucleotide + ADP + phosphate + diphosphate [RHEA:36163]

Sub-pathway: quinolinate from L-kynurenine
Step 1 of 3: kynurenine 3-monooxygenase (EC 1.14.13.9). Genes: BNA4 (K490DRAFT_38304, A0A6A5YBE7)
  L-kynurenine + NADPH + O2 + H(+) = 3-hydroxy-L-kynurenine + NADP(+) + H2O [RHEA:20545]

Pathway: NAD(+) biosynthesis (cofactor biosynthesis) in Saccharata proteae CBS 121410.
